Homologous recombination - Burkholderia latens
KEGG pathway blat03440
Organism: Burkholderia latens (Prokaryotes > Bacteria > Betaproteobacteria > Burkholderia)
Projected from a reference pathway through KEGG orthologs, so not all of it need apply to this organism.
Class: Genetic Information Processing > Replication and repair

Genes:
* WK25_10245: single-stranded-DNA-specific exonuclease RecJ [K07462; EC 3.1.-.-]
* WK25_13385: single-stranded DNA-binding protein [K03111]
* WK25_05395: DNA repair protein RecO [K03584]
* recR (WK25_08830): recombination protein RecR [K06187]
* recA (WK25_12840): DNA recombination/repair protein RecA [K03553]
* WK25_21995: DNA polymerase I [K02335; EC 2.7.7.7]
* WK25_03305: Holliday junction ATP-dependent DNA helicase RuvA [K03550]
* WK25_03300: ATP-dependent DNA helicase RuvB [K03551; EC 5.6.2.4]
* WK25_03310: Holliday junction resolvase [K01159; EC 3.1.21.10]
* WK25_03460: ATP-dependent DNA helicase RecG [K03655; EC 5.6.2.4]
* WK25_05775: exodeoxyribonuclease V subunit beta [K03582; EC 3.1.11.5]
* WK25_05770: exodeoxyribonuclease V subunit gamma [K03583; EC 3.1.11.5]
* WK25_05780: exodeoxyribonuclease V subunit alpha [K03581; EC 3.1.11.5]
* dnaE (WK25_11305): DNA polymerase III subunit alpha [K02337; EC 2.7.7.7]
* WK25_00010: DNA polymerase III subunit beta [K02338; EC 2.7.7.7]
* WK25_08840: DNA polymerase III subunit gamma/tau [K02343; EC 2.7.7.7]
* WK25_03145: DNA polymerase III subunit delta [K02340; EC 2.7.7.7]
* WK25_09160: DNA polymerase III subunit delta' [K02341; EC 2.7.7.7]
* WK25_04735: DNA polymerase III subunit epsilon [K02342; EC 2.7.7.7]
* WK25_06410: DNA polymerase III subunit epsilon [K02342; EC 2.7.7.7]
* WK25_29350: DNA polymerase III subunit epsilon [K02342; EC 2.7.7.7]
* WK25_11965: DNA polymerase III subunit chi [K02339; EC 2.7.7.7]
* WK25_02140: primosomal protein N' [K04066; EC 5.6.2.4]
* WK25_09065: primosomal replication protein N [K02686]
